One subsystem of phaeogem Pylaiella littoralis, a genome-scale metabolic model of Pylaiella littoralis: 3 reactions and 12 genes.

reaction | equation | compartment | EC | gene rule | PMID
1-Deoxy-D-xylulose-5-phosphate pyruvate-lyase (carboxylating) | H+ + pyruvate + D-glyceraldehyde 3-phosphate -> 1-deoxy-D-xylulose 5-phosphate + CO2 | cytosol | - | (P_littoralis_Contig642_35_1) or (P_littoralis_Contig303_74_1) or (P_littoralis_Contig10_191_1) | -
Pyridoxine 5-phosphate:oxygen oxidoreductase (deaminating) | pyridoxine 5'-phosphate + dioxygen -> hydrogen peroxide + pyridoxal 5'-phosphate | cytosol | - | (P_littoralis_Contig137_4_1) or (P_littoralis_Contig22_64_1) or (P_littoralis_Contig12_137_3) or (P_littoralis_Contig327_15_1) or (P_littoralis_Contig65_68_2) or (P_littoralis_Contig976_9_2) or (P_littoralis_Contig518_32_3) or (P_littoralis_Contig65_68_2 and P_littoralis_Contig22_64_1) | -
3-O-phospho-L-serine:2-oxoglutarate aminotransferase | 4-phosphooxy-L-threonine + 2-oxoglutarate <-> (3R)-3-hydroxy-2-oxo-4 phosphooxybutanoate + L-glutamate | cytosol | - | (P_littoralis_Contig432_40_1) or (P_littoralis_Contig595_2_1) | -

Genes: P_littoralis_Contig642_35_1, P_littoralis_Contig303_74_1, P_littoralis_Contig10_191_1, P_littoralis_Contig137_4_1, P_littoralis_Contig22_64_1, P_littoralis_Contig12_137_3, P_littoralis_Contig327_15_1, P_littoralis_Contig65_68_2, P_littoralis_Contig976_9_2, P_littoralis_Contig518_32_3, P_littoralis_Contig432_40_1, P_littoralis_Contig595_2_1

Subsystem: pyridoxal 5'-phosphate biosynthesis I